Longevity regulating pathway - Lagenorhynchus albirostris (white-beaked dolphin)
KEGG pathway lalb04211
Organism: Lagenorhynchus albirostris (white-beaked dolphin) (Eukaryotes > Animals > Mammals > Artiodactyla)
Genes are placed on KEGG's reference pathway by orthology. The organism may not use every step.
Class: Organismal Systems > Aging

[Interactions and regulation (reference wiring, genes placed by orthology)]
KL inhibits INSR and IRS1 group (IRS1, IRS2, IRS4, 132504817 [IRS3]).
INSR activates IRS1 group.
IRS1 group activates PIK3CD group (PIK3CD, PIK3CB, PIK3CA, PIK3R3, PIK3R1, PIK3R2).
PIK3CD group activates Phosphatidylinositol-3,4,5-trisphosphate.
Phosphatidylinositol-3,4,5-trisphosphate activates AKT3/AKT2/AKT1.
AKT3/AKT2/AKT1 activates ADCY1 group (ADCY1, ADCY2, ADCY3, ADCY4, ADCY5, ADCY6, ADCY7, ADCY8, ADCY9).
AKT3/AKT2/AKT1 activates MTOR/RPTOR/AKT1S1 by phosphorylation.
AKT3/AKT2/AKT1 inhibits the complex of TSC2 + TSC1.
AKT3/AKT2/AKT1 inhibits FOXO1/FOXO3 by phosphorylation.
ADCY1 group activates 3',5'-Cyclic AMP.
3',5'-Cyclic AMP activates PRKACB/PRKACA.
PRKACB/PRKACA inhibits FOXO1/FOXO3 by phosphorylation.
PRKACB/PRKACA induces expression of EHMT1/EHMT2.
FOXO1/FOXO3 induces expression of SOD2, CAT and ATG5.
The complex of TSC2 + TSC1 inhibits RHEB/132527839 [RHEB].
RHEB/132527839 [RHEB] activates MTOR/RPTOR/AKT1S1.
MTOR/RPTOR/AKT1S1 activates RPS6KB1/RPS6KB2 by phosphorylation.
MTOR/RPTOR/AKT1S1 inhibits the complex of ULK1 + RB1CC1 + ATG13 + ATG101 and EIF4EBP1 by phosphorylation.
EIF4EBP1 inhibits EIF4E1B/EIF4E/EIF4E2.
INS activates INSR.
IGF1 activates IGF1R.
IGF1R activates HRAS group (HRAS, KRAS, NRAS, 132518481 [HRAS]).
HRAS group activates PIK3CD group.
KL inhibits IGF1R.
Sirolimus activates MTOR/RPTOR/AKT1S1.
ADIPOQ activates ADIPOR1/ADIPOR2.
ADIPOR1/ADIPOR2 activates APPL1.
APPL1 activates Calcium cation.
Calcium cation activates CAMKK2.
CAMKK2 activates PRKAA2 group (PRKAA2, PRKAA1, PRKAB1, PRKAB2, PRKAG3, PRKAG2, PRKAG1) and CAMK4 by phosphorylation.
PRKAA2 group activates the complex of TSC2 + TSC1 by phosphorylation.
PRKAA2 group activates NAD+.
PRKAA2 group inhibits MTOR/RPTOR/AKT1S1.
PRKAA2 group activates FOXO1/FOXO3.
NAD+ activates SIRT1.
SIRT1 activates PPARGC1A and FOXO1/FOXO3.
SIRT1 inhibits BAX, TP53, NFKB1/RELA and PPARG.
CAMK4 indirectly induces expression of PPARGC1A.
Metformin indirectly activates PRKAA2 group.
Metformin indirectly inhibits MTOR/RPTOR/AKT1S1.
AMP indirectly activates STK11.
STK11 activates PRKAA2 group by phosphorylation.
TP53 induces expression of SESN3/SESN1/SESN2.
SESN3/SESN1/SESN2 activates PRKAA2 group.
Resveratrol indirectly activates SIRT1.

[Genes]
PIK3CD (132515254): phosphatidylinositol-4,5-bisphosphate 3-kinase catalytic subunit alpha/beta/delta [K00922; EC 2.7.1.153]
PIK3CB (132520904): phosphatidylinositol-4,5-bisphosphate 3-kinase catalytic subunit alpha/beta/delta [K00922; EC 2.7.1.153]
PIK3CA (132521007): phosphatidylinositol-4,5-bisphosphate 3-kinase catalytic subunit alpha/beta/delta [K00922; EC 2.7.1.153]
BAX (132509974): apoptosis regulator BAX [K02159]
NFKB1 (132519670): nuclear factor NF-kappa-B p105 subunit [K02580]
PIK3R3 (132514819): phosphoinositide-3-kinase regulatory subunit alpha/beta/delta [K02649]
PIK3R1 (132516864): phosphoinositide-3-kinase regulatory subunit alpha/beta/delta [K02649]
PIK3R2 (132517475): phosphoinositide-3-kinase regulatory subunit alpha/beta/delta [K02649]
132518481: GTPase HRas [K02833]
HRAS (132525489): GTPase HRas [K02833]
EIF4E1B (132518434): translation initiation factor 4E [K03259]
EIF4E (132519653): translation initiation factor 4E [K03259]
EIF4E2 (132522010): translation initiation factor 4E [K03259]
CAT (132525864): catalase [K03781; EC 1.11.1.6]
PRKACB (132514668): protein kinase A [K04345; EC 2.7.11.11]
PRKACA (132517583): protein kinase A [K04345; EC 2.7.11.11]
ATF4 (132529576): cyclic AMP-dependent transcription factor ATF-4 [K04374]
ATF2 (132522285): cyclic AMP-dependent transcription factor ATF-2 [K04450]
TP53 (132510669): tumor protein p53 [K04451]
AKT3 (132508501): RAC serine/threonine-protein kinase [K04456; EC 2.7.11.1]
AKT2 (132510312): RAC serine/threonine-protein kinase [K04456; EC 2.7.11.1]
AKT1 (132520052): RAC serine/threonine-protein kinase [K04456; EC 2.7.11.1]
INS (132526579): insulin [K04526]
INSR (132517699): insulin receptor [K04527; EC 2.7.10.1]
SOD2 (132530258): superoxide dismutase, Fe-Mn family [K04564; EC 1.15.1.1]
RPS6KB1 (132511685): ribosomal protein S6 kinase beta [K04688; EC 2.7.11.1]
RPS6KB2 (132525571): ribosomal protein S6 kinase beta [K04688; EC 2.7.11.1]
RELA (132525632): transcription factor p65 [K04735]
IGF1R (132523918): insulin-like growth factor 1 receptor [K05087; EC 2.7.10.1]
IGF1 (132528728): insulin-like growth factor 1 [K05459]
CAMK4 (132518175): calcium/calmodulin-dependent protein kinase IV [K05869; EC 2.7.11.17]
CREB1 (132522135): cyclic AMP-responsive element-binding protein 1 [K05870]
IRS2 (132508829): insulin receptor substrate 2 [K07187]
PRKAA2 (132514743): 5'-AMP-activated protein kinase, catalytic alpha subunit [K07198; EC 2.7.11.31]
PRKAA1 (132518866): 5'-AMP-activated protein kinase, catalytic alpha subunit [K07198; EC 2.7.11.31]
PRKAB1 (132504320): 5'-AMP-activated protein kinase, regulatory beta subunit [K07199]
PRKAB2 (132514454): 5'-AMP-activated protein kinase, regulatory beta subunit [K07199]
PRKAG3 (132522089): 5'-AMP-activated protein kinase, regulatory gamma subunit [K07200]
PRKAG2 (132524442): 5'-AMP-activated protein kinase, regulatory gamma subunit [K07200]
PRKAG1 (132529613): 5'-AMP-activated protein kinase, regulatory gamma subunit [K07200]
FOXO1 (132508668): forkhead box protein O1 [K07201]
PPARGC1A (132519924): alpha peroxisome proliferator-activated receptor gamma coactivator 1-alpha [K07202]
MTOR (132515236): serine/threonine-protein kinase mTOR [K07203; EC 2.7.11.1]
RPTOR (132510842): regulatory associated protein of mTOR [K07204]
EIF4EBP1 (132512663): eukaryotic translation initiation factor 4E binding protein 1 [K07205]
TSC1 (132523251): tuberous sclerosis 1 [K07206]
TSC2 (132506371): (RefSeq) tuberin isoform X1 [K07207]
RHEB (132524443): Ras homolog enriched in brain [K07208]
132527839: Ras homolog enriched in brain [K07208]
ADIPOQ (132520521): adiponectin [K07296]
ADIPOR1 (132506907): adiponectin receptor [K07297]
ADIPOR2 (132528579): adiponectin receptor [K07297]
STK11 (132517837): serine/threonine-protein kinase 11 [K07298; EC 2.7.11.1]
CAMKK2 (132532372): calcium/calmodulin-dependent protein kinase kinase 2 [K07359; EC 2.7.11.17]
KRAS (132529771): GTPase KRas [K07827]
NRAS (132514489): GTPase NRas [K07828]
ADCY1 (132524394): adenylate cyclase 1 [K08041; EC 4.6.1.1]
ADCY2 (132518802): adenylate cyclase 2 [K08042; EC 4.6.1.1]
ADCY3 (132531722): adenylate cyclase 3 [K08043; EC 4.6.1.1]
ADCY4 (132517370): adenylate cyclase 4 [K08044; EC 4.6.1.1]
ADCY5 (132521144): adenylate cyclase 5 [K08045; EC 4.6.1.1]
ADCY6 (132529628): adenylate cyclase 6 [K08046; EC 4.6.1.1]
ADCY7 (132509861): adenylate cyclase 7 [K08047; EC 4.6.1.1]
ADCY8 (132507816): adenylate cyclase 8 [K08048; EC 4.6.1.1]
ADCY9 (132504928): adenylate cyclase 9 [K08049; EC 4.6.1.1]
ATG13 (132525822): autophagy-related protein 13 [K08331]
ATG5 (132530684): autophagy-related protein 5 [K08339]
PPARG (132526781): peroxisome proliferator-activated receptor gamma [K08530]
APPL1 (132526900): DCC-interacting protein 13 alpha [K08733]
CREB5 (132524672): cyclic AMP-responsive element-binding protein 5 [K09047]
CREB3L4 (132513521): cyclic AMP-responsive element-binding protein 3 [K09048]
CREB3L3 (132517751): cyclic AMP-responsive element-binding protein 3 [K09048]
CREB3 (132523542): cyclic AMP-responsive element-binding protein 3 [K09048]
CREB3L2 (132524536): cyclic AMP-responsive element-binding protein 3 [K09048]
CREB3L1 (132525177): cyclic AMP-responsive element-binding protein 3 [K09048]
ATF6B (132527454): cyclic AMP-dependent transcription factor ATF-6 beta [K09049]
FOXO3 (132530210): forkhead box protein O3 [K09408]
SESN3 (132526243): sestrin 1/3 [K10141]
SESN1 (132530294): sestrin 1/3 [K10141]
SIRT1 (132507386): NAD-dependent protein deacetylase sirtuin 1 [K11411; EC 2.3.1.286]
EHMT1 (132523188): [histone H3]-lysine9 N-trimethyltransferase EHMT [K11420; EC 2.1.1.355]
EHMT2 (132527466): [histone H3]-lysine9 N-trimethyltransferase EHMT [K11420; EC 2.1.1.355]
KL (132509014): klotho [K14756; EC 3.2.1.31]
IRS1 (132522040): insulin receptor substrate 1 [K16172]
AKT1S1 (132509913): proline-rich AKT1 substrate 1 [K16184]
132504817: insulin receptor substrate 3 [K17445]
IRS4 (132512890): insulin receptor substrate 4 [K17446]
RB1CC1 (132508029): (RefSeq) RB1-inducible coiled-coil protein 1 isoform X1 [K17589]
ATG101 (132529535): autophagy-related protein 101 [K19730]
SESN2 (132515038): sestrin 2 [K20394]
ULK1 (132503971): serine/threonine-protein kinase ULK1 [K21357; EC 2.7.11.1]
